Pathway: Aminobenzoate degradation - Rhizobium favelukesii
KEGG pathway rhl00627
Organism: Rhizobium favelukesii (Prokaryotes > Bacteria > Alphaproteobacteria > Rhizobium)
The steps and any description are KEGG's general ones. This genome's genes are matched to them by orthology.
Class: Metabolism > Xenobiotics biodegradation and metabolism

## Reactions
- Benzoyl phosphate => Benzoate. Benzoyl phosphate + H2O <=> Benzoate + Orthophosphate (R01421, EC 3.6.1.7). Catalysed by acylphosphatase: LPU83_pLPU83d1565.
- 4-Hydroxybenzaldehyde => 4-Hydroxybenzoate. 4-Hydroxybenzaldehyde + NAD+ + H2O <=> 4-Hydroxybenzoate + NADH + H+ (R01293, EC 1.2.1.28). Catalysed by benzaldehyde dehydrogenase (NAD): LPU83_1915.
- Benzaldehyde => Benzoate. Benzaldehyde + NAD+ + H2O <=> Benzoate + NADH + H+ (R01419, EC 1.2.1.28). Catalysed by benzaldehyde dehydrogenase (NAD): LPU83_1915.
- Crotonoyl-CoA => (S)-3-Hydroxybutanoyl-CoA. (S)-3-Hydroxybutanoyl-CoA <=> Crotonoyl-CoA + H2O (R03026, EC 4.2.1.17). Catalysed by enoyl-CoA hydratase: LPU83_0438.
- Benzonitrile => Benzamide. Benzonitrile + H2O <=> Benzamide (R05596, EC 4.2.1.84). Catalysed by nitrile hydratase subunit alpha: nthA (LPU83_2667); nitrile hydratase subunit beta: nthB (LPU83_2666).
- Benzamide => Benzoate. Benzamide + H2O <=> Benzoate + Ammonia (R05590, EC 3.5.1.4). Catalysed by amidase: gatA (LPU83_pLPU83c0215).
